Pathway: Lysosome - Cyanobium sp. NIES-981
KEGG pathway cyi04142
Organism: Cyanobium sp. NIES-981 (Prokaryotes > Bacteria > Cyanobacteriota > Cyanobium)
Projected from a reference pathway through KEGG orthologs, so not all of it need apply to this organism.
Class: Cellular Processes > Transport and catabolism

Genes
- CBM981_0090: Sulfatase-modifying factor 1 [K13444; EC 1.8.3.7]
- CBM981_1982: conserved protein of unknown function [K13444; EC 1.8.3.7]
- CBM981_1575: conserved membrane protein of unknown function [K24915]
